MapMan bin: Carbohydrate metabolism > starch metabolism > degradation > hydrolysis and phosphorolysis
Species: Glycine max
Database: MapMan bin assignment (MapMan store resource 533)
Identifier: 3.2.3.3
Parent bin: Carbohydrate metabolism > starch metabolism > degradation
Child terms with annotated genes: Carbohydrate metabolism > starch metabolism > degradation > hydrolysis and phosphorolysis > amylase activities (17); Carbohydrate metabolism > starch metabolism > degradation > hydrolysis and phosphorolysis > starch-debranching activities (3); Carbohydrate metabolism > starch metabolism > degradation > hydrolysis and phosphorolysis > plastidial glucanotransferase (DPE1) (2); Carbohydrate metabolism > starch metabolism > degradation > hydrolysis and phosphorolysis > plastidial alpha-glucan phosphorylase (PHS1) (3)

Carbohydrate metabolism > starch metabolism > degradation > hydrolysis and phosphorolysis > amylase activities (17):
LOC100778885, LOC100781448, LOC100818063, LOC100810333, glyma.13g305200, LOC100784912, LOC100817238, LOC100787580, LOC547931, LOC547684, LOC100786079, LOC100781423, LOC100807365, LOC100788193, BMY2, LOC100815664, LOC100813490

Carbohydrate metabolism > starch metabolism > degradation > hydrolysis and phosphorolysis > starch-debranching activities (3):
- LOC100780405 (pullulanase 1, chloroplastic)
- LOC100806342 (isoamylase 3, chloroplastic)
- LOC100807545 (isoamylase 3, chloroplastic)

Carbohydrate metabolism > starch metabolism > degradation > hydrolysis and phosphorolysis > plastidial glucanotransferase (DPE1) (2):
- LOC100785271 (4-alpha-glucanotransferase, chloroplastic/amyloplastic)
- LOC100795007 (4-alpha-glucanotransferase, chloroplastic/amyloplastic)

Carbohydrate metabolism > starch metabolism > degradation > hydrolysis and phosphorolysis > plastidial alpha-glucan phosphorylase (PHS1) (3):
- LOC100800659 (alpha-1,4 glucan phosphorylase L isozyme, chloroplastic/amyloplastic)
- LOC100806646 (alpha-1,4 glucan phosphorylase L isozyme, chloroplastic/amyloplastic)
- LOC100818065 (alpha-1,4 glucan phosphorylase L-2 isozyme, chloroplastic/amyloplastic)
